# Mitophagy - animal - Saimiri boliviensis boliviensis (Bolivian squirrel monkey)
KEGG pathway sbq04137
Organism: Saimiri boliviensis boliviensis (Bolivian squirrel monkey) (Eukaryotes > Animals > Mammals > Primates)
Genes are placed on KEGG's reference pathway by orthology. The organism may not use every step.
Class: Cellular Processes > Transport and catabolism

[Interactions and regulation (reference wiring, genes placed by orthology)]
- AMFR activates the complex of UBA52 group (UBA52, RPS27A, 101035967 [RP-L40e], 101031040 [RP-S27Ae]) + MFN1 group (MFN1, MFN2, RHOT1, RHOT2, FKBP8, TOMM70A) by ubiquitination.
- SMURF1/SMURF2 activates the complex of UBA52 group + MFN1 group by ubiquitination.
- TRAF2 activates the complex of UBA52 group + MFN1 group by ubiquitination.
- MARCH5 activates the complex of UBA52 group + MFN1 group by ubiquitination.
- AMBRA1 activates PINK1 and HUWE1.
- PINK1 activates BCL2L1 by phosphorylation.
- BCL2L1 inhibits PGAM5.
- PGAM5 inhibits FUNDC1 by dephosphorylation.
- FUNDC1 binds GABARAP group (GABARAP, GABARAPL1, MAP1LC3B, MAP1LC3C, MAP1LC3A).
- HUWE1 activates the complex of UBA52 group + MFN1 group by ubiquitination.
- The complex of PINK1 + TOMM40/TOMM40L + TOMM70A + TOMM20L/TOMM20 activates SIAH1, ARIH1 and BECN1/101040915 [BECN].
- The complex of PINK1 + TOMM40/TOMM40L + TOMM70A + TOMM20L/TOMM20 activates PARK2 by phosphorylation.
- ARIH1 activates the complex of UBA52 group + MFN1 group by ubiquitination.
- SIAH1 activates the complex of UBA52 group + MFN1 group by ubiquitination.
- PARK2 activates the complex of UBA52 group + MFN1 group by ubiquitination.
- PARK2 inhibits MFN2.
- MFN2 binds OPA1.
- MUL1 activates the complex of UBA52 group + MFN1 group by ubiquitination.
- TBK1 activates SQSTM1, CALCOCO2 and OPTN/101045815 [OPTN] by phosphorylation.
- CALCOCO2 binds GABARAP group.
- SQSTM1 binds GABARAP group.
- OPTN/101045815 [OPTN] binds GABARAP group.
- USP8 activates PARK2.
- USP15 inhibits MFN1 group.
- MFN1 group binds TAX1BP1, SQSTM1, CALCOCO2, OPTN/101045815 [OPTN] and NBR1.
- TAX1BP1 binds GABARAP group.
- NBR1 binds GABARAP group.
- USP30 inhibits MFN1 group.
- CSNK2A1/CSNK2A2/CSNK2B inhibits FUNDC1 by phosphorylation.
- SRC inhibits FUNDC1 by phosphorylation.
- ULK1 activates FUNDC1, BNIP3 and BNIP3L by phosphorylation.
- BNIP3L binds GABARAP group.
- BNIP3 binds GABARAP group.
- EIF2AK3 phosphorylates EIF2S1.
- EIF2S1 activates ATF4.
- ATF4 induces expression of PARK2.
- HRAS group (HRAS, KRAS, NRAS, MRAS, RRAS, RRAS2) indirectly activates HIF1A.
- HIF1A induces expression of BNIP3 and BNIP3L.
- MAPK9/MAPK8/MAPK10 activates JUN by phosphorylation.
- E2F1 induces expression of BNIP3.
- RELA represses expression of BNIP3.
- BCL2L13 binds GABARAP group.
- FKBP8 binds GABARAP group.
- MUL1 binds GABARAP group.
- SAMM50 binds GABARAP group.
- PHB2 binds GABARAP group.
- NLRX1 binds GABARAP group.
- MTX2/MTX1/MTX3 binds GABARAP group.
- FOXO3 activates CITED2.
- CITED2 represses expression of BNIP3L.
- SP1 induces expression of BNIP3L.
- TP53 induces expression of BNIP3L.
- RABGEF1 activates RAB5A/RAB5C/101046115 [RAB5B].
- The complex of MON1B/MON1A + CCZ1 activates RAB7A/RAB7B.
- PARK2 indirectly activates MITF, TFEB and TFE3.
- FIS1 activates TBC1D15/TBC1D17.
- TBC1D15/TBC1D17 activates RAB7A/RAB7B.

[Genes]
- HRAS (101047663): GTPase HRas isoform X2 [K02833]
- 101035967: ubiquitin-like [K02927]
- UBA52 (101039776): ubiquitin-60S ribosomal protein L40 [K02927]
- RPS27A (101029100): ubiquitin-40S ribosomal protein S27a [K02977]
- 101031040: ubiquitin-like [K02977]
- CSNK2A1 (101039128): casein kinase II subunit alpha [K03097; EC 2.7.11.1]
- CSNK2A2 (101048418): casein kinase II subunit alpha' [K03097; EC 2.7.11.1]
- CSNK2B (101027852): casein kinase II subunit beta [K03115]
- TRAF2 (101035434): TNF receptor-associated factor 2 [K03173; EC 2.3.2.27]
- EIF2S1 (101032811): eukaryotic translation initiation factor 2 subunit 1 isoform X2 [K03237]
- ATF4 (101034435): cyclic AMP-dependent transcription factor ATF-4 [K04374]
- MAPK9 (101027742): mitogen-activated protein kinase 9 isoform X4 [K04440; EC 2.7.11.24]
- MAPK8 (101039160): mitogen-activated protein kinase 8 isoform X1 [K04440; EC 2.7.11.24]
- MAPK10 (101048066): mitogen-activated protein kinase 10 isoform X1 [K04440; EC 2.7.11.24]
- JUN (101043809): transcription factor AP-1 [K04448]
- TP53 (101043647): cellular tumor antigen p53 [K04451]
- SIAH1 (101027912): E3 ubiquitin-protein ligase SIAH1 [K04506; EC 2.3.2.27]
- PARK2 (101029277): parkin [K04556; EC 2.3.2.31]
- BCL2L1 (101039294): bcl-2-like protein 1 isoform X1 [K04570]
- SMURF1 (101039306): E3 ubiquitin-protein ligase SMURF1 [K04678; EC 2.3.2.26]
- SMURF2 (101045857): E3 ubiquitin-protein ligase SMURF2 [K04678; EC 2.3.2.26]
- SP1 (101048381): transcription factor Sp1 [K04684]
- RELA (101035406): transcription factor p65 [K04735]
- TBK1 (101053608): serine/threonine-protein kinase TBK1 [K05410; EC 2.7.11.10]
- PINK1 (101037834): serine/threonine-protein kinase PINK1, mitochondrial [K05688; EC 2.7.11.1]
- SRC (101051959): proto-oncogene tyrosine-protein kinase Src isoform X1 [K05704; EC 2.7.10.2]
- MFN2 (101041459): mitofusin-2 isoform X1 [K06030; EC 3.6.5.-]
- SAMM50 (101046015): outer membrane protein insertion porin family [K07277]
- KRAS (101047035): GTPase KRas isoform X1 [K07827]
- NRAS (101036877): GTPase NRas [K07828]
- RRAS (101032806): ras-related protein R-Ras [K07829]
- RRAS2 (101034979): ras-related protein R-Ras2 [K07830]
- MRAS (101053335): ras-related protein M-Ras [K07831]
- RHOT1 (101046850): mitochondrial Rho GTPase 1 [K07870; EC 3.6.5.-]
- RHOT2 (101038222): mitochondrial Rho GTPase 2 [K07871; EC 3.6.5.-]
- RAB5A (101034494): ras-related protein Rab-5A [K07887]
- 101046115: ras-related protein Rab-5B [K07888]
- RAB5C (101045231): ras-related protein Rab-5C [K07889]
- RAB7A (101041825): ras-related protein Rab-7a [K07897; EC 3.6.5.2]
- RAB7B (101046682): ras-related protein Rab-7b [K07898]
- HIF1A (101044689): hypoxia-inducible factor 1-alpha isoform X2 [K08268]
- BECN1 (101034503): beclin-1 isoform X2 [K08334]
- 101040915: beclin-2-like [K08334]
- GABARAP (101031788): gamma-aminobutyric acid receptor-associated protein [K08341]
- GABARAPL1 (101045502): gamma-aminobutyric acid receptor-associated protein-like 1 [K08341]
- EIF2AK3 (101031964): eukaryotic translation initiation factor 2-alpha kinase 3 [K08860; EC 2.7.11.1]
- TFE3 (101030478): transcription factor E3 isoform X1 [K09105]
- FOXO3 (101039948): forkhead box protein O3 [K09408]
- MITF (101044788): microphthalmia-associated transcription factor isoform X2 [K09455]
- FKBP8 (101038625): peptidyl-prolyl cis-trans isomerase FKBP8 isoform X1 [K09574; EC 5.2.1.8]
- MAP1LC3B (101028665): microtubule-associated proteins 1A/1B light chain 3B [K10435]
- MAP1LC3C (101047075): microtubule-associated proteins 1A/1B light chain 3C [K10435]
- MAP1LC3A (101049912): microtubule-associated proteins 1A/1B light chain 3A [K10435]
- HUWE1 (101046506): E3 ubiquitin-protein ligase HUWE1 [K10592; EC 2.3.2.26]
- AMFR (101049763): E3 ubiquitin-protein ligase AMFR [K10636; EC 2.3.2.36]
- MARCH5 (101051014): E3 ubiquitin-protein ligase MARCH5 [K10660; EC 2.3.2.27]
- TOMM40 (101049970): mitochondrial import receptor subunit TOM40 [K11518]
- TOMM40L (101050380): mitochondrial import receptor subunit TOM40 [K11518]
- USP8 (101053106): ubiquitin carboxyl-terminal hydrolase 8 isoform X1 [K11839; EC 3.4.19.12]
- USP30 (101038038): ubiquitin carboxyl-terminal hydrolase 30 isoform X2 [K11851; EC 3.4.19.12]
- ARIH1 (101051504): ariadne-1 [K11968; EC 2.3.2.31]
- NLRX1 (101046794): NLR family member X1 [K12653]
- VCP (101031350): transitional endoplasmic reticulum ATPase [K13525]
- SQSTM1 (101029448): sequestosome-1 isoform X1 [K14381]
- BNIP3 (101050822): BCL2/adenovirus E1B 19 kDa protein-interacting protein 3 [K15464]
- BNIP3L (101047733): BCL2/adenovirus E1B 19 kDa protein-interacting protein 3-like [K15465]
- BCL2L13 (101040650): Bcl-2-like protein 13 [K15485]
- TFEB (101046155): transcription factor EB [K15590]
- PGAM5 (101054424): serine/threonine-protein phosphatase PGAM5 [K15637; EC 3.1.3.16]
- MUL1 (101029809): E3 ubiquitin-protein ligase MUL1 [K15688; EC 2.3.2.27]
- OPA1 (101045571): optic atrophy protein 1 [K17079; EC 3.6.5.5]
- PHB2 (101035462): prohibitin-2 [K17081]
- E2F1 (101029045): transcription factor E2F1 [K17454]
- TOMM70A (101053091): mitochondrial import receptor subunit TOM70 [K17768]
- TOMM20L (101034326): mitochondrial import receptor subunit TOM20 [K17770]
- TOMM20 (101047854): mitochondrial import receptor subunit TOM20 [K17770]
- MTX2 (101031528): metaxin [K17776]
- MTX1 (101042727): metaxin [K17776]
- MTX3 (101047186): metaxin [K17776]
- ATG9B (101046946): autophagy-related protein 9 [K17907]
- ATG9A (101050523): autophagy-related protein 9 [K17907]
- FIS1 (101043669): mitochondrial fission 1 protein [K17969]
- AMBRA1 (101046668): activating molecule in BECN1-regulated autophagy protein 1 [K17985]
- FUNDC1 (101030158): FUN14 domain-containing protein 1 [K17986]
- NBR1 (101030403): next to BRCA1 gene 1 protein [K17987]
- TBC1D17 (101034281): TBC1 domain family member 17 [K19945]
- OPTN (101042692): optineurin [K19946]
- 101045815: optineurin [K19946]
- RABGEF1 (101051839): Rab5 GDP/GTP exchange factor [K20131]
- TBC1D15 (101050967): TBC1 domain family member 15 [K20168]
- MON1B (101036783): vacuolar fusion protein MON1 [K20195]
- MON1A (101043993): vacuolar fusion protein MON1 [K20195]
- USP15 (101048414): ubiquitin carboxyl-terminal hydrolase 15 isoform X1 [K21343; EC 3.4.19.12]
- TAX1BP1 (101047391): Tax1-binding protein 1 [K21347]
- CALCOCO2 (101040686): calcium-binding and coiled-coil domain-containing protein 2 [K21348]
- MFN1 (101033894): mitofusin-1 [K21356; EC 3.6.5.-]
- ULK1 (101030459): serine/threonine-protein kinase ULK1 [K21357; EC 2.7.11.1]
- CITED2 (101049048): Cbp/p300-interacting transactivator 2 [K21361]
- CCZ1 (101044420): vacuolar fusion protein CCZ1, animal type [K27045]
